pelargonidin conjugates biosynthesis

Organism: Elaeis guineensis
Source: OilpalmCyc enzyme list, placed on PMN pathways by enzyme name (computationally predicted pathway/genome database)

Identifier: PWY-5139
Pathway class: Anthocyanin Biosynthesis
Part of: superpathway of anthocyanin biosynthesis (from pelargonidin 3-O-glucoside)
Linked pathways: pelargonidin-3,5-di-O-β-D-glucoside -> salvianin biosynthesis
Expected taxonomic range: Magnoliopsida
Expected taxonomic range: Magnoliopsida
References: PMID 10066805, 10845463, 12481098, 11905966, 751641, 680134

Summary (from the reference record of this pathway):
General background: Anthocyanins are produced in two distinguished sets of reactions, the first one (early-stage) leading to the first stable anthocyanidin, i.e. anthocyanidin-3-O-glucosides (anthocyanin biosynthesis) and the second one (late-stage) comprising further modification of those compounds such as glycosylation, acylation and methylation (this pathway). These late-stage reactions are concerned with fine adjustment for a variety of floral color which is diverse and less understood than the steps involved in the early-stage reactions [PMID 10066805] [PMID 10845463]. The decoration of pelargonidin (this pathway) is typical for a variety of plants such as Perilla frutescens, Verbena hybrida, Silene dioica [PMID 10066805] and Dahlia variabilis [PMID 12481098]. Many of the above mentioned plants are characterized by anthocyanins that are intermediately 5-O-glucosylated. About the pathway: All the modifications of the anthocyanidin-3-O-glucosides contribute to the stability of the anthocyanins and/or the refinement of the colors which appear in flowers and fruits. The 5-O-glucosylation of anthocyanidin-3-O-glucosides, catalyzed by the anthocyanin 5-O-glucosyltransferase (5-GT) does not significantly change the color of anthocyanins but is important for further modification of anthocyanin molecules [PMID 11905966] [PMID 10066805]. It has been discussed that these modifications increase the stability and color variation towards purple hues by inter- and intramolecular stacking of the anthocyanins with polyphenols. A significant contribution to intensification of color and color shift towards blue is accomplished by aromatic acylation with hydroxycinnamic acids of the anthocyanin molecules due to a bathochromic shift. The enzyme catalyzing this step, anthocyanin 3-O-glucoside-6"-O-acyltransferase has been characterized in Perilla frutescens [PMID 10845463]. The exact metabolic succession of aromatic acylation (C-ring 3-position, A-ring 5-position) of the anthocyanin glucosides (mono-, diglucoside) is not known and may depend on the species involved (compare salvianin biosynthesis and gentiodelphin biosynthesis). The other type of acylation that commonly contributes to furnish anthocyanins and many other secondary metabolites, i.e. aliphatic acylation, such as malonylation is thought to enhance pigment solubility in water, protect the anthocyanins from enzymatic degradation and facilitates the uptake of anthocyanins into vacuoles. The malonylation of anthocyanins, for instance catalyzed by the anthocyanidin 3-O-glucoside-6"-O-malonyltransferase [PMID 12481098] generally occurs under strict regiocontrol during the late stage of their biosynthesis. Other modifications of the anthocyanins involve further glycosylations catalyzed by anthocyanidin 3-O-glucoside-6"-O-rhamnosyltransferase and anthocyanidin 3-O-rutinoside-5-O-glucosyltransferase [PMID 751641]. Rhamnosylation appears to be a frequent step altering the structure of compounds and the nucleoside has been shown to be produced in plants, e.g. in red campion [PMID 680134].

Steps:
1. UDP-β-L-rhamnose + pelargonidin-3-O-β-D-glucoside => pelargonidin-3-O-rutinoside + UDP + H+ (EC 2.4.1.-; RXN-7830)
   no enzyme is linked to this step in the database
2. UDP-α-D-glucose + pelargonidin-3-O-rutinoside => pelargonidin-3-O-rutinoside-5-O-β-D-glucoside + UDP + H+ (EC 2.4.1.116; RXN-7832)
   no enzyme is linked to this step in the database
3. pelargonidin-3-O-β-D-glucoside + UDP-α-D-glucose => pelargonidin-3,5-di-O-β-D-glucoside + UDP (EC 2.4.1; RXN-7828)
   no enzyme is linked to this step in the database
4. pelargonidin-3-O-β-D-glucoside + malonyl-CoA => pelargonidin-3-O-(6-O-malonyl-β-D-glucoside) + coenzyme A (EC 2.3.1.171; RXN-7834)
   enzyme: pelargonidin 3-O-glucoside 6\"-O-malonyltransferase, encoded by p5.00_sc00054_p0075, p5.00_sc00085_p0046, p5.00_sc00085_p0047, p5.00_sc00031_p0009
5. pelargonidin-3-O-β-D-glucoside + (E)-caffeoyl-CoA => pelargonidin 3-O-β-D-caffeoylglucoside + pelargonidin 3-O-β-D-caffeoylglucoside + coenzyme A (EC 2.3.1; RXN-7997)
   no enzyme is linked to this step in the database
6. (E)-4-coumaroyl-CoA + pelargonidin-3-O-β-D-glucoside => pelargonidin 3-O-β-D-p-coumaroylglucoside + coenzyme A (EC 2.3.1.-; RXN-7998)
   no enzyme is linked to this step in the database

Genes (4): p5.00_sc00054_p0075, p5.00_sc00085_p0046, p5.00_sc00085_p0047, p5.00_sc00031_p0009
